One subsystem of EMBL GEMs Bradyrhizobium lablabi GAS522, a genome-scale metabolic model of Bradyrhizobium lablabi GAS522: 4 reactions and 4 genes.
The model file names no subsystems; reactions are grouped by the subsystem or pathway that their identifiers have in BiGG, VMH, KEGG or MetaCyc, so a group may be only a fragment of its pathway.

1. Adenylate kinase (d form)
   DAMP + DATP <=> 2 DADP  (cytosol)
   Genes: WP_074818479.1 or WP_074828515.1

2. Adenylate kinase
   CMP + CTP <=> 2 CDP  (cytosol)
   Genes: WP_074828515.1

3. Adenylate kinase
   CTP + DCMP <=> CDP + DCDP  (cytosol)
   Genes: WP_074828515.1

4. Sulfate adenylyltransferase, EC 2.7.7.4
   ATP + H+ + Sulfate => Adenosine 5'-phosphosulfate + Diphosphate  (cytosol)
   Genes: WP_074828637.1 and WP_074831240.1

Genes: WP_074818479.1, WP_074828515.1, WP_074828637.1, WP_074831240.1

Subsystem: Nucleotides